Organism: Fusarium pseudoanthophilum. Proteins placed by automatic annotation (unreviewed entries).

Sub-pathway: (R)-pantoate from 3-methyl-2-oxobutanoate
Step 1 of 2: 3-methyl-2-oxobutanoate hydroxymethyltransferase (EC 2.1.2.11). Genes: FPANT_12346 (A0A8H5NQQ4)
  (6R)-5,10-methylene-5,6,7,8-tetrahydrofolate + 3-methyl-2-oxobutanoate + H2O = 2-dehydropantoate + (6S)-5,6,7,8-tetrahydrofolate [RHEA:11824]

Sub-pathway: (R)-pantothenate from (R)-pantoate and beta-alanine
Step 1 of 1: pantoate--beta-alanine ligase (AMP-forming) (EC 6.3.2.1). Genes: FPANT_7497 (A0A8H5L687)
  (R)-pantoate + beta-alanine + ATP = (R)-pantothenate + AMP + diphosphate + H(+) [RHEA:10912]

Pathway: (R)-pantothenate biosynthesis (cofactor biosynthesis) in Fusarium pseudoanthophilum.
